Organism: Streptomyces griseoflavus Tu4000. Proteins placed by automatic annotation (unreviewed entries).

Other members. Genes: SSRG_02420 (D9XV88)

Pathway: GMP biosynthesis (purine metabolism) in Streptomyces griseoflavus Tu4000.
